Pathway: Inositol phosphate metabolism - Neorickettsia risticii
KEGG pathway nri00562
Organism: Neorickettsia risticii (Prokaryotes > Bacteria > Alphaproteobacteria > Neorickettsia)
Derived from the reference map by orthology, which does not show that the pathway is active here.
Class: Metabolism > Carbohydrate metabolism

Reactions
1D-myo-Inositol 3-phosphate => myo-Inositol. 1D-myo-Inositol 3-phosphate + H2O <=> myo-Inositol + Orthophosphate (R01187, EC 3.1.3.25). Catalysed by myo-inositol-1(or 4)-monophosphatase: NRI_0767.
Inositol 1-phosphate => myo-Inositol. Inositol 1-phosphate + H2O <=> myo-Inositol + Orthophosphate (R01185, EC 3.1.3.25). Catalysed by myo-inositol-1(or 4)-monophosphatase: NRI_0767.
Glycerone phosphate => D-Glyceraldehyde 3-phosphate. D-Glyceraldehyde 3-phosphate <=> Glycerone phosphate (R01015, EC 5.3.1.1). Catalysed by triosephosphate isomerase (TIM): tpiA (NRI_0245).
myo-Inositol 4-phosphate => myo-Inositol. myo-Inositol 4-phosphate + H2O <=> myo-Inositol + Orthophosphate (R01186, EC 3.1.3.25). Catalysed by myo-inositol-1(or 4)-monophosphatase: NRI_0767.
